EMBL GEMs Sanguibacter gelidistatuariae ISLP 3: Nucleotide Metabolism
Organism: Sanguibacter gelidistatuariae ISLP 3
3 reactions and 3 genes.
The model file names no subsystems; reactions are grouped by the subsystem or pathway that their identifiers have in BiGG, VMH, KEGG or MetaCyc, so a group may be only a fragment of its pathway.

1. Adenylate kinase (Inorganic triphosphate) (ADK2), EC 2.7.4.3
   AMP + Inorganic triphosphate ⇌ ADP + Diphosphate  (cytosol)
   Genes: WP_093182149.1

2. CTP synthase  NH3 (CTPS1), EC 6.3.4.2
   ATP + Ammonium + UTP → ADP + CTP + 2 H+ + Phosphate  (cytosol)
   Genes: WP_093184954.1

3. 5-Methylcytosine aminohydrolase (MCSNAH), EC 3.5.4.1
   H+ + H2O + 5-Methylcytosine ⇌ Ammonium + Thymine  (cytosol)
   Genes: WP_093181560.1

Genes: WP_093182149.1, WP_093184954.1, WP_093181560.1